UMP biosynthesis via salvage pathway in Duganella rivi

Class: Pyrimidine metabolism. Proteins placed by automatic annotation (unreviewed entries).

Sub-pathway: UMP from uracil
Step 1 of 1: uracil phosphoribosyltransferase (EC 2.4.2.9). Genes: upp (GTP45_11800, A0A7X4KBV0)
  UMP + diphosphate = 5-phospho-alpha-D-ribose 1-diphosphate + uracil [RHEA:13017]

Sub-pathway: UMP from uridine
Step 1 of 1: uridine/cytidine kinase (EC 2.7.1.48). Genes: udk (GTP45_13410, A0A7X4GQJ2)
  cytidine + ATP = CMP + ADP + H(+) [RHEA:24674]
  uridine + ATP = UMP + ADP + H(+) [RHEA:16825]
